Organism: Achromobacter pestifer. Proteins placed by automatic annotation (unreviewed entries).

Sub-pathway: 2-oxobutanoate from L-threonine
Step 1 of 1: threonine ammonia-lyase (EC 4.3.1.19). Genes: ilvA_1 (LMG3431_00792, A0A6S6YKQ1), ilvA_2 (LMG3431_04856, A0A6S7AYX5), ilvA (FOC84_14585, A0A7D4E0R1), ilvA (FOC84_30265, A0A7D4EAS9)
  L-threonine = 2-oxobutanoate + NH4(+) [RHEA:22108]

Sub-pathway: L-isoleucine from 2-oxobutanoate
Step 1 of 4: acetolactate synthase (EC 2.2.1.6). Genes: ilvH (LMG3431_04301, A0A6S6ZGW5), ilvI_2 (LMG3431_04302, A0A6S6ZI12), ilvI_1 (LMG3431_03578, A0A6S6ZWU2), ilvB (FOC84_12515, A0A7D4E274), ilvN (FOC84_06595, A0A7D4HPA8), FOC84_06600 (A0A7D4HXV3)
  2 pyruvate + H(+) = (2S)-2-acetolactate + CO2 [RHEA:25249]
Step 2 of 4: ketol-acid reductoisomerase (NADP(+)) (EC 1.1.1.86); ketol-acid reductoisomerase [NAD(P)(+)] (EC 1.1.1.383). Genes: ilvC (LMG3431_04300, A0A6S6ZGY3), ilvC (FOC84_06590, A0A7D4HXJ7)
  (2R)-2,3-dihydroxy-3-methylbutanoate + NADP(+) = (2S)-2-acetolactate + NADPH + H(+) [RHEA:22068]
  (2R,3R)-2,3-dihydroxy-3-methylpentanoate + NADP(+) = (S)-2-ethyl-2-hydroxy-3-oxobutanoate + NADPH + H(+) [RHEA:13493]
Step 3 of 4: dihydroxy-acid dehydratase (EC 4.2.1.9). Genes: ilvD_1 (LMG3431_02390, A0A6S6ZYT8), ilvD (FOC84_08560, A0A7D4E3B5), ilvD (FOC84_26560, A0A7D4E9N5)
  (2R)-2,3-dihydroxy-3-methylbutanoate = 3-methyl-2-oxobutanoate + H2O [RHEA:24809]
  (2R,3R)-2,3-dihydroxy-3-methylpentanoate = (S)-3-methyl-2-oxopentanoate + H2O [RHEA:27694]
Step 3 of 4: dihydroxy-acid dehydratase (EC 4.2.1.9). Genes: ilvD_2 (LMG3431_05281, A0A6S6ZWU6), ilvD (FOC84_15760, A0A7D4DZH7)
  (2R,3R)-2,3-dihydroxy-3-methylpentanoate = (S)-3-methyl-2-oxopentanoate + H2O [RHEA:27694]
  (2R)-2,3-dihydroxy-3-methylbutanoate = 3-methyl-2-oxobutanoate + H2O [RHEA:24809]
Step 4 of 4: branched-chain-amino-acid transaminase (EC 2.6.1.42). Genes: ilvE_1 (LMG3431_04134, A0A6S6ZEP7)
  L-leucine + 2-oxoglutarate = 4-methyl-2-oxopentanoate + L-glutamate [RHEA:18321]
  L-isoleucine + 2-oxoglutarate = (S)-3-methyl-2-oxopentanoate + L-glutamate [RHEA:24801]
  L-valine + 2-oxoglutarate = 3-methyl-2-oxobutanoate + L-glutamate [RHEA:24813]
Step 4 of 4: branched-chain-amino-acid transaminase (EC 2.6.1.42). Genes: ilvE_2 (LMG3431_05701, A0A6S7A0D8)
  L-leucine + 2-oxoglutarate = 4-methyl-2-oxopentanoate + L-glutamate [RHEA:18321]
  L-valine + 2-oxoglutarate = 3-methyl-2-oxobutanoate + L-glutamate [RHEA:24813]
  L-isoleucine + 2-oxoglutarate = (S)-3-methyl-2-oxopentanoate + L-glutamate [RHEA:24801]
Step 4 of 4: branched-chain-amino-acid transaminase (EC 2.6.1.42). Genes: FOC84_05050 (A0A7D4DVH3)
  L-isoleucine + 2-oxoglutarate = (S)-3-methyl-2-oxopentanoate + L-glutamate [RHEA:24801]
  L-valine + 2-oxoglutarate = 3-methyl-2-oxobutanoate + L-glutamate [RHEA:24813]
  L-leucine + 2-oxoglutarate = 4-methyl-2-oxopentanoate + L-glutamate [RHEA:18321]
Step 4 of 4: branched-chain-amino-acid transaminase (EC 2.6.1.42). Genes: ilvE (FOC84_07340, A0A7D4DZY6)
  L-valine + 2-oxoglutarate = 3-methyl-2-oxobutanoate + L-glutamate [RHEA:24813]
  L-isoleucine + 2-oxoglutarate = (S)-3-methyl-2-oxopentanoate + L-glutamate [RHEA:24801]
  L-leucine + 2-oxoglutarate = 4-methyl-2-oxopentanoate + L-glutamate [RHEA:18321]

Pathway: L-isoleucine biosynthesis (amino-acid biosynthesis) in Achromobacter pestifer.
